A KEGG organism pathway
Organism: Corallococcus macrosporus HW-1 (Prokaryotes > Bacteria > Myxococcota > Corallococcus)
The steps and any description are KEGG's general ones. This genome's genes are matched to them by orthology.

[Reaction sequence 1]
1. Pyruvate + Thiamin diphosphate => 2-(alpha-Hydroxyethyl)thiamine diphosphate. Pyruvate + Thiamin diphosphate <=> 2-(alpha-Hydroxyethyl)thiamine diphosphate + CO2 (R00014, EC 1.2.4.1). Catalysed by pyruvate dehydrogenase E1 component subunit alpha: LILAB_21025; pyruvate dehydrogenase E1 component subunit beta: LILAB_21030.
2. 2-(alpha-Hydroxyethyl)thiamine diphosphate + Enzyme N6-(lipoyl)lysine <=> [Dihydrolipoyllysine-residue acetyltransferase] S-acetyldihydrolipoyllysine + Thiamin diphosphate (R03270, EC 1.2.4.1). Catalysed by pyruvate dehydrogenase E1 component subunit alpha: LILAB_21025; pyruvate dehydrogenase E1 component subunit beta: LILAB_21030.
3. [Dihydrolipoyllysine-residue acetyltransferase] S-acetyldihydrolipoyllysine => Acetyl-CoA + Enzyme N6-(dihydrolipoyl)lysine. Acetyl-CoA + Enzyme N6-(dihydrolipoyl)lysine <=> CoA + [Dihydrolipoyllysine-residue acetyltransferase] S-acetyldihydrolipoyllysine (R02569, EC 2.3.1.12). Catalysed by pyruvate dehydrogenase E2 component (dihydrolipoyllysine-residue acetyltransferase): LILAB_29225, LILAB_21035.
Alternative to steps 1-3: Pyruvate => Acetyl-CoA. Pyruvate + CoA + NAD+ <=> Acetyl-CoA + CO2 + NADH + H+ (R00209, EC 1.2.1.104). Catalysed by pyruvate dehydrogenase E1 component subunit alpha: LILAB_21025; pyruvate dehydrogenase E1 component subunit beta: LILAB_21030; dihydrolipoyl dehydrogenase: LILAB_29235; pyruvate dehydrogenase E2 component (dihydrolipoyllysine-residue acetyltransferase): LILAB_29225, LILAB_21035.
4. Enzyme N6-(dihydrolipoyl)lysine <=> Enzyme N6-(lipoyl)lysine. Enzyme N6-(dihydrolipoyl)lysine + NAD+ <=> Enzyme N6-(lipoyl)lysine + NADH + H+ (R07618, EC 1.8.1.4). Catalysed by dihydrolipoyl dehydrogenase: LILAB_29235.

[Reaction sequence 2]
1. Octanoyl-[acp] => [Lipoyl-carrier protein E2]-N6-octanoyl-L-lysine. Octanoyl-[acp] + Lipoyl-carrier protein E2 <=> [Lipoyl-carrier protein E2]-N6-octanoyl-L-lysine + Acyl-carrier protein (R12427, EC 2.3.1.181). Catalysed by lipoyl(octanoyl) transferase: LILAB_29215.
2. [Lipoyl-carrier protein E2]-N6-octanoyl-L-lysine => Enzyme N6-(dihydrolipoyl)lysine. [Lipoyl-carrier protein E2]-N6-octanoyl-L-lysine + [Fe-S] cluster scaffold protein carrying a [4Fe-4S]2+ cluster + 2 S-Adenosyl-L-methionine + 2 Reduced [2Fe-2S] ferredoxin + 8 H+ <=> Enzyme N6-(dihydrolipoyl)lysine + [Fe-S] cluster scaffold protein + 2 Hydrogen sulfide + 4 Fe2+ + 2 L-Methionine + 2 5'-Deoxyadenosine + 2 Oxidized [2Fe-2S] ferredoxin (R12423, EC 2.8.1.8). Catalysed by lipoyl synthase: LILAB_29230.
3. From the substrate of step 1: Octanoyl-[acp] => [Glycine cleavage system H]-N6-octanoyl-L-lysine. Octanoyl-[acp] + Glycine cleavage system H <=> [Glycine cleavage system H]-N6-octanoyl-L-lysine + Acyl-carrier protein (R12428, EC 2.3.1.181). Catalysed by lipoyl(octanoyl) transferase: LILAB_29215.
4. [Glycine cleavage system H]-N6-octanoyl-L-lysine => Dihydrolipoylprotein. [Glycine cleavage system H]-N6-octanoyl-L-lysine + [Fe-S] cluster scaffold protein carrying a [4Fe-4S]2+ cluster + 2 S-Adenosyl-L-methionine + 2 Reduced [2Fe-2S] ferredoxin + 8 H+ <=> Dihydrolipoylprotein + [Fe-S] cluster scaffold protein + 2 Hydrogen sulfide + 4 Fe2+ + 2 L-Methionine + 2 5'-Deoxyadenosine + 2 Oxidized [2Fe-2S] ferredoxin (R12424, EC 2.8.1.8). Catalysed by lipoyl synthase: LILAB_29230.

[Reaction sequence 3]
1. Glycine + Lipoylprotein <=> [Protein]-S8-aminomethyldihydrolipoyllysine + CO2 (R03425, EC 1.4.4.2). Catalysed by glycine cleavage system P protein (glycine dehydrogenase): LILAB_22960.
2. [Protein]-S8-aminomethyldihydrolipoyllysine + Tetrahydrofolate <=> Dihydrolipoylprotein + 5,10-Methylenetetrahydrofolate + Ammonia (R04125, EC 2.1.2.10). Catalysed by glycine cleavage system T protein (aminomethyltransferase): gcvT (LILAB_22950).
3. Dihydrolipoylprotein <=> Lipoylprotein. Dihydrolipoylprotein + NAD+ <=> Lipoylprotein + NADH + H+ (R03815, EC 1.8.1.4). Catalysed by dihydrolipoyl dehydrogenase: LILAB_29235.
4. From the substrate of step 2: Glycine + Tetrahydrofolate => Ammonia + 5,10-Methylenetetrahydrofolate. Glycine + Tetrahydrofolate + NAD+ <=> 5,10-Methylenetetrahydrofolate + Ammonia + CO2 + NADH + H+ (R01221, EC 1.4.1.27). Catalysed by glycine cleavage system P protein (glycine dehydrogenase): LILAB_22960; dihydrolipoyl dehydrogenase: LILAB_29235; glycine cleavage system T protein (aminomethyltransferase): gcvT; glycine cleavage system H protein: LILAB_22955.

[Further reactions]
2-Oxoglutarate + Thiamin diphosphate => 3-Carboxy-1-hydroxypropyl-ThPP. 2-Oxoglutarate + Thiamin diphosphate <=> 3-Carboxy-1-hydroxypropyl-ThPP + CO2 (R00621, EC 1.2.4.2). Catalysed by 2-oxoglutarate dehydrogenase E1 component: LILAB_16125.
3-Carboxy-1-hydroxypropyl-ThPP + Enzyme N6-(lipoyl)lysine <=> [Dihydrolipoyllysine-residue succinyltransferase] S-succinyldihydrolipoyllysine + Thiamin diphosphate (R03316, EC 1.2.4.2). Catalysed by 2-oxoglutarate dehydrogenase E1 component: LILAB_16125.
Links Thiamin diphosphate + 3-Methyl-2-oxobutanoic acid and 2-Methyl-1-hydroxypropyl-ThPP. 3-Methyl-2-oxobutanoic acid + Thiamin diphosphate <=> 2-Methyl-1-hydroxypropyl-ThPP + CO2 (R07599, EC 1.2.4.4). Catalysed by 2-oxoisovalerate dehydrogenase E1 component subunit alpha: LILAB_30825; 2-oxoisovalerate dehydrogenase E1 component subunit beta: LILAB_30830.
Links 2-Methyl-1-hydroxypropyl-ThPP + Enzyme N6-(lipoyl)lysine and Thiamin diphosphate + [Dihydrolipoyllysine-residue (2-methylpropanoyl)transferase] S-(2-methylpropanoyl)dihydrolipoyllysine. 2-Methyl-1-hydroxypropyl-ThPP + Enzyme N6-(lipoyl)lysine <=> [Dihydrolipoyllysine-residue (2-methylpropanoyl)transferase] S-(2-methylpropanoyl)dihydrolipoyllysine + Thiamin diphosphate (R07600, EC 1.2.4.4). Catalysed by 2-oxoisovalerate dehydrogenase E1 component subunit alpha: LILAB_30825; 2-oxoisovalerate dehydrogenase E1 component subunit beta: LILAB_30830.
Links Thiamin diphosphate + 4-Methyl-2-oxopentanoate and 3-Methyl-1-hydroxybutyl-ThPP. 4-Methyl-2-oxopentanoate + Thiamin diphosphate <=> 3-Methyl-1-hydroxybutyl-ThPP + CO2 (R07601, EC 1.2.4.4). Catalysed by 2-oxoisovalerate dehydrogenase E1 component subunit alpha: LILAB_30825; 2-oxoisovalerate dehydrogenase E1 component subunit beta: LILAB_30830.
Links 3-Methyl-1-hydroxybutyl-ThPP + Enzyme N6-(lipoyl)lysine and Thiamin diphosphate + [Dihydrolipoyllysine-residue (2-methylpropanoyl)transferase] S-(3-methylbutanoyl)dihydrolipoyllysine. 3-Methyl-1-hydroxybutyl-ThPP + Enzyme N6-(lipoyl)lysine <=> [Dihydrolipoyllysine-residue (2-methylpropanoyl)transferase] S-(3-methylbutanoyl)dihydrolipoyllysine + Thiamin diphosphate (R07602, EC 1.2.4.4). Catalysed by 2-oxoisovalerate dehydrogenase E1 component subunit alpha: LILAB_30825; 2-oxoisovalerate dehydrogenase E1 component subunit beta: LILAB_30830.
Links Thiamin diphosphate + (S)-3-Methyl-2-oxopentanoic acid and 2-Methyl-1-hydroxybutyl-ThPP. (S)-3-Methyl-2-oxopentanoic acid + Thiamin diphosphate <=> 2-Methyl-1-hydroxybutyl-ThPP + CO2 (R07603, EC 1.2.4.4). Catalysed by 2-oxoisovalerate dehydrogenase E1 component subunit alpha: LILAB_30825; 2-oxoisovalerate dehydrogenase E1 component subunit beta: LILAB_30830.
Links 2-Methyl-1-hydroxybutyl-ThPP + Enzyme N6-(lipoyl)lysine and Thiamin diphosphate + [Dihydrolipoyllysine-residue (2-methylpropanoyl)transferase] S-(2-methylbutanoyl)dihydrolipoyllysine. 2-Methyl-1-hydroxybutyl-ThPP + Enzyme N6-(lipoyl)lysine <=> [Dihydrolipoyllysine-residue (2-methylpropanoyl)transferase] S-(2-methylbutanoyl)dihydrolipoyllysine + Thiamin diphosphate (R07604, EC 1.2.4.4). Catalysed by 2-oxoisovalerate dehydrogenase E1 component subunit alpha: LILAB_30825; 2-oxoisovalerate dehydrogenase E1 component subunit beta: LILAB_30830.
[Dihydrolipoyllysine-residue succinyltransferase] S-glutaryldihydrolipoyllysine => Enzyme N6-(dihydrolipoyl)lysine + Glutaryl-CoA. Glutaryl-CoA + Enzyme N6-(dihydrolipoyl)lysine <=> CoA + [Dihydrolipoyllysine-residue succinyltransferase] S-glutaryldihydrolipoyllysine (R02571, EC 2.3.1.61). Catalysed by 2-oxoglutarate dehydrogenase E2 component (dihydrolipoamide succinyltransferase): LILAB_16110.
[Dihydrolipoyllysine-residue succinyltransferase] S-succinyldihydrolipoyllysine => Succinyl-CoA + Enzyme N6-(dihydrolipoyl)lysine. Succinyl-CoA + Enzyme N6-(dihydrolipoyl)lysine <=> CoA + [Dihydrolipoyllysine-residue succinyltransferase] S-succinyldihydrolipoyllysine (R02570, EC 2.3.1.61). Catalysed by 2-oxoglutarate dehydrogenase E2 component (dihydrolipoamide succinyltransferase): LILAB_16110.

Name of this pathway: Lipoic acid metabolism - Corallococcus macrosporus HW-1
KEGG pathway mfu00785
Class: Metabolism > Metabolism of cofactors and vitamins

[Modules complete in this genome]
Glycine cleavage system (M00621)
Pyruvate oxidation, pyruvate => acetyl-CoA (M00307)
Lipoic acid biosynthesis, plants and bacteria, octanoyl-ACP => dihydrolipoyl-E2/H (M00881)
